EMBL GEMs Porphyrobacter colymbi JCM 18338: Butanoate metabolism
Organism: Porphyrobacter colymbi JCM 18338
3 reactions and 2 genes.
The model file names no subsystems; reactions are grouped by the subsystem or pathway that their identifiers have in BiGG, VMH, KEGG or MetaCyc, so a group may be only a fragment of its pathway.

- NAD+ + R Acetoin → H+ + NADH + Diacetyl in the cytosol. Acetoin dehydrogenase (EC 1.1.1.303), encoded by WP_086737091.1.
- NADP+ + R Acetoin → H+ + NADPH + Diacetyl in the cytosol. Acetoin dehydrogenase, encoded by WP_086737091.1.
- CO2 + H2O ⇌ H+ + Bicarbonate in the cytosol. HCO3 equilibration reaction (EC 4.2.1.1), encoded by WP_086740223.1 (can also be spontaneous).

Genes: WP_086737091.1, WP_086740223.1